# Protein translocation

Organism: Solanum lycopersicum
Source: MapMan bin assignment (PLAZA 5.0)

Protein translocation > chloroplast (90):
LOC101263407 LOC101263722 Solyc04g050840.1 Solyc00g500125.1 LOC101267995 LOC101255724 LOC101263905 Solyc01g111240.4 Solyc11g043010.1 Solyc01g017290.1 LOC101245302 LOC101258932 LOC101261162 Solyc03g025410.4 Solyc00g500278.1 Solyc11g005020.3 Solyc09g031840.1 LOC101263960 LOC104649487 Solyc00g500239.1 Solyc00g500304.1 Solyc07g007650.3 Solyc08g029400.3 LOC101248612 Solyc00g500043.1
Solyc09g091070.3 Solyc11g063577.1 TOC75-III Solyc09g031820.1 LOC101251012 Solyc01g017110.2 Solyc03g013490.1 LOC101245062 Solyc10g019000.3 LOC101261938 Solyc00g500198.1 Solyc02g014790.1 Solyc00g500037.1 Solyc00g500042.1 LOC101260611 Solyc00g500046.1 LOC101257600 LOC101251215 Solyc09g015470.4 LOC101255321 Solyc00g500148.1 LOC101247099 Solyc09g061465.1 Solyc03g025390.3 LOC101252687
Solyc01g005030.4 Solyc12g044400.3 LOC101267641 LOC101251926 Solyc04g024540.1 LOC100736525 Solyc10g024330.3 Solyc00g500327.1 Solyc02g011920.2 LOC101248855 LOC101258263 LOC101255133 Solyc03g025370.3 LOC101254686 LOC101258831 Solyc03g078010.1 Solyc00g500324.1 Solyc11g021063.1 LOC101255143 LOC101258595 Solyc00g500128.1 LOC101266487 LOC101255688 Solyc11g021067.1 Solyc00g500088.1
Solyc08g067860.2 LOC101252762 LOC101250048 Solyc12g035790.2 Solyc04g024580.2 Solyc04g039770.3 Solyc00g500147.1 LOC101258230 LOC101257139 LOC101251351 LOC101256889 Solyc11g062050.1 Solyc00g500081.1 Solyc00g500126.1 LOC101256833

Protein translocation > mitochondrion (39):
- LOC101244043 (outer envelope protein 64, mitochondrial)
- LOC101245431 (mitochondrial import receptor subunit TOM9-2)
- LOC101245773 (metaxin-related protein)
- LOC101246149 (mitochondrial import inner membrane translocase subunit TIM14-3-like)
- LOC101246808 (mitochondrial import inner membrane translocase subunit TIM8)
- LOC101247783 (mitochondrial import receptor subunit TOM20)
- LOC101248566 (mitochondrial import inner membrane translocase subunit PAM16 like 2-like)
- LOC101248641 (mitochondrial import inner membrane translocase subunit TIM22-4)
- LOC101248805 (probable mitochondrial import inner membrane translocase subunit TIM21)
- LOC101251044 (outer envelope pore protein 16-3, chloroplastic/mitochondrial)
- LOC101251102 (mitochondrial import inner membrane translocase subunit TIM17-2)
- LOC101251332 (mitochondrial import inner membrane translocase subunit TIM44-2)
- LOC101252892 (mitochondrial import inner membrane translocase subunit PAM16 like 2)
- LOC101254390 (mitochondrial import receptor subunit TOM40-1)
- LOC101254748 (mitochondrial import inner membrane translocase subunit TIM14-1)
- LOC101255026 (mitochondrial import inner membrane translocase subunit TIM14-2)
- LOC101255048 (mitochondrial import inner membrane translocase subunit Tim9)
- LOC101255437 (mitochondrial import inner membrane translocase subunit TIM50)
- LOC101258028 (mitochondrial import inner membrane translocase subunit TIM17-2)
- LOC101258291 (mitochondrial import inner membrane translocase subunit Tim13)
- LOC101258443 (mitochondrial import inner membrane translocase subunit TIM23-2)
- LOC101259463 (mitochondrial inner membrane protein OXA1-like)
- LOC101259654 (mitochondrial import inner membrane translocase subunit tim16-like)
- LOC101260483 (mitochondrial import receptor subunit TOM6 homolog)
- LOC101261115 (uncharacterized LOC101261115)
- LOC101261307 (mitochondrial import inner membrane translocase subunit TIM23-1)
- LOC101262117 (mitochondrial import receptor subunit TOM9-2)
- LOC101262530 (mitochondrial import receptor subunit TOM40-1)
- LOC101266130 (mitochondrial import inner membrane translocase subunit TIM8)
- LOC101268045 (mitochondrial import receptor subunit TOM20)
- Solyc03g150155.1
- Solyc05g047390.1
- Solyc06g005840.4
- Solyc07g015970.3
- Solyc08g048070.1
- Solyc08g069210.1
- Solyc08g082290.4
- Solyc10g024350.3
- TIM10 (small zinc finger-like protein)

Protein translocation > endoplasmic reticulum (28):
LOC544156, LOC101264634, LOC101266070, Solyc05g050490.4, LOC101245632, Solyc03g116810.4, LOC101245021, LOC101265358, LOC101262234, LOC101245464, LOC101255862, LOC101266797, LOC101248030, LOC101262907, LOC101268712, LOC101245529, Solyc10g044443.1, SRP14, LOC101252673, LOC101249310, LOC101256829, LOC101259292, Solyc03g007610.4, LOC101264998, LOC101255954,
LOC101254464, LOC101245907, LOC101245122

Protein translocation > peroxisome (21):
LOC101245922, LOC101246234, LOC101248207, LOC101249659, LOC101250222, LOC101251298, LOC101251367, LOC101251822, LOC101252586, LOC101252997, LOC101253196, LOC101254098, LOC101257740, LOC101257874, LOC101266867, LOC543864, Solyc04g057960.4, Solyc04g080930.4, Solyc08g061880.2, Solyc12g040480.2, Solyc12g040500.2

Protein translocation > nucleus (73):
LOC101253727 Solyc12g027580.3 Solyc02g032380.3 LOC101260798 Solyc03g122370.4 LOC101255767 LOC101250250 LOC101255050 RAN1 Solyc09g005130.4 Solyc09g005010.4 LOC101248860 RAN2A Solyc11g008120.3 LOC101253396 Solyc11g008110.1 LOC101253565 Solyc11g039880.2 LOC101253512 LOC101261940 RanBP1 Solyc02g032450.3 LOC101246938 LOC101256036 LOC101255209
LOC101264859 LOC101245750 LOC101262148 Xpo1 Solyc03g120880.4 Solyc11g020190.1 LOC101247185 LOC101248576 LOC101263498 Solyc08g036600.3 LOC101246483 LOC101248044 LOC101260108 LOC101257502 LOC101262450 LOC100736471 LOC101267283 Solyc08g016808.1 LOC101262406 LOC101265714 LOC101247869 Solyc02g094610.1 Solyc06g053570.2 Solyc04g054170.4 LOC101260377
LOC112940596 Solyc06g052030.3 Solyc01g102540.3 LOC101246934 Solyc05g055110.4 LOC101246063 LOC101261285 LOC101252925 LOC101252300 LOC101266683 LOC101260210 LOC101261437 LOC101246715 LOC104644288 LOC101255034 Solyc02g032480.3 Solyc11g020180.3 LOC101250741 Solyc08g074460.3 Solyc02g093330.4 Solyc03g117120.4 Kap-alpha1 LOC101251047

Protein translocation > plasmodesmata intercellular trafficking (2):
Solyc01g090260.5.1 Solyc03g114760.3

Identifier: 23
Child terms with annotated genes: Protein translocation > chloroplast (90); Protein translocation > mitochondrion (39); Protein translocation > endoplasmic reticulum (28); Protein translocation > peroxisome (21); Protein translocation > nucleus (73); Protein translocation > plasmodesmata intercellular trafficking (2)
